Organism: Petunia inflata
Source: PlantRegMap
Method: promoter scan with the factor's binding motif, no further support

Genes with the motif in their promoter (406):
Peinf101Ctg12262725g00001, Peinf101Ctg13353690g00001, Peinf101Ctg13386214g00002, Peinf101Ctg13516652g00001, Peinf101Ctg13665935g00004, Peinf101Ctg13676261g00003, Peinf101Scf00001g07004, Peinf101Scf00001g17025, Peinf101Scf00013g08002, Peinf101Scf00019g16018, Peinf101Scf00023g00004, Peinf101Scf00030g04018, Peinf101Scf00030g07002, Peinf101Scf00032g24002, Peinf101Scf00044g16002, Peinf101Scf00046g06006, Peinf101Scf00049g00006, Peinf101Scf00049g02002, Peinf101Scf00049g02043, Peinf101Scf00049g09038, Peinf101Scf00049g10030, Peinf101Scf00050g07013, Peinf101Scf00056g06002, Peinf101Scf00060g12003, Peinf101Scf00065g04004,
Peinf101Scf00076g01021, Peinf101Scf00082g19024, Peinf101Scf00085g03003, Peinf101Scf00088g03008, Peinf101Scf00094g04010, Peinf101Scf00095g11037, Peinf101Scf00099g04004, Peinf101Scf00102g40002, Peinf101Scf00102g45005, Peinf101Scf00116g06003, Peinf101Scf00121g11016, Peinf101Scf00122g03001, Peinf101Scf00122g06031, Peinf101Scf00125g06023, Peinf101Scf00140g08006, Peinf101Scf00141g04004, Peinf101Scf00144g00006, Peinf101Scf00144g02014, Peinf101Scf00149g00012, Peinf101Scf00149g04011, Peinf101Scf00150g01027, Peinf101Scf00150g09005, Peinf101Scf00159g10010, Peinf101Scf00166g15007, Peinf101Scf00170g04017,
Peinf101Scf00170g05008, Peinf101Scf00172g11025, Peinf101Scf00175g01030, Peinf101Scf00175g15014, Peinf101Scf00192g10046, Peinf101Scf00197g02009, Peinf101Scf00197g18011, Peinf101Scf00197g26013, Peinf101Scf00197t32001, Peinf101Scf00212g00016, Peinf101Scf00216g00011, Peinf101Scf00217g04004, Peinf101Scf00225g00009, Peinf101Scf00225g00010, Peinf101Scf00226g02004, Peinf101Scf00227g03009, Peinf101Scf00229g02029, Peinf101Scf00229g16011, Peinf101Scf00229g17010, Peinf101Scf00231g07017, Peinf101Scf00232g07019, Peinf101Scf00232g08024, Peinf101Scf00232g09033, Peinf101Scf00232g09036, Peinf101Scf00236g09005,
Peinf101Scf00236g22017, Peinf101Scf00236g26017, Peinf101Scf00236g28008, Peinf101Scf00236g29010, Peinf101Scf00249g02009, Peinf101Scf00249g08015, Peinf101Scf00251g13017, Peinf101Scf00251g21015, Peinf101Scf00254g04004, Peinf101Scf00255g02025, Peinf101Scf00255g05021, Peinf101Scf00255g07012, Peinf101Scf00261g05032, Peinf101Scf00261g06016, Peinf101Scf00261g10004, Peinf101Scf00261g15016, Peinf101Scf00261g17004, Peinf101Scf00267g06030, Peinf101Scf00267g12010, Peinf101Scf00278g05047, Peinf101Scf00310t05002, Peinf101Scf00318g05020, Peinf101Scf00335g13003, Peinf101Scf00345g11032, Peinf101Scf00361g04011,
Peinf101Scf00364g12021, Peinf101Scf00370g09007, Peinf101Scf00372g05018, Peinf101Scf00403g05017, Peinf101Scf00403g05018, Peinf101Scf00403g05020, Peinf101Scf00403g05021, Peinf101Scf00415g07008, Peinf101Scf00415g11020, Peinf101Scf00416g23011, Peinf101Scf00416g23031, Peinf101Scf00418g03003, Peinf101Scf00435g10016, Peinf101Scf00439g07009, Peinf101Scf00439g09020, Peinf101Scf00443g24020, Peinf101Scf00444g06009, Peinf101Scf00445g18016, Peinf101Scf00445g19020, Peinf101Scf00447g04018, Peinf101Scf00447g04020, Peinf101Scf00456g13007, Peinf101Scf00457g08002, Peinf101Scf00459g00012, Peinf101Scf00459g03016,
Peinf101Scf00464g06012, Peinf101Scf00471g11020, Peinf101Scf00471g16034, Peinf101Scf00482g01038, Peinf101Scf00482g04027, Peinf101Scf00500g02025, Peinf101Scf00500g06043, Peinf101Scf00504g05016, Peinf101Scf00506g01002, Peinf101Scf00506g06031, Peinf101Scf00506g09023, Peinf101Scf00506g12026, Peinf101Scf00506g20009, Peinf101Scf00509g00002, Peinf101Scf00516g06005, Peinf101Scf00517g00020, Peinf101Scf00523g00004, Peinf101Scf00526g06003, Peinf101Scf00529g02012, Peinf101Scf00540t05001, Peinf101Scf00544g02011, Peinf101Scf00545g06014, Peinf101Scf00555g03008, Peinf101Scf00559g09004, Peinf101Scf00565g10014,
Peinf101Scf00567g00016, Peinf101Scf00567g04005, Peinf101Scf00578g02001, Peinf101Scf00590g01016, Peinf101Scf00594g05004, Peinf101Scf00604g02017, Peinf101Scf00618g07016, Peinf101Scf00633g04005, Peinf101Scf00633g07029, Peinf101Scf00650g00011, Peinf101Scf00650g08021, Peinf101Scf00650g20005, Peinf101Scf00650g20036, Peinf101Scf00652g00017, Peinf101Scf00652g09011, Peinf101Scf00653g02004, Peinf101Scf00655g01018, Peinf101Scf00664g10026, Peinf101Scf00664t14001, Peinf101Scf00665g05023, Peinf101Scf00665g14004, Peinf101Scf00665g20027, Peinf101Scf00672g05012, Peinf101Scf00692g16008, Peinf101Scf00708g03007,
Peinf101Scf00710g03033, Peinf101Scf00716g07008, Peinf101Scf00723g06018, Peinf101Scf00747g02035, Peinf101Scf00771g07003, Peinf101Scf00778g12001, Peinf101Scf00778g17004, Peinf101Scf00782g03045, Peinf101Scf00782g12017, Peinf101Scf00791g00003, Peinf101Scf00791g03023, Peinf101Scf00793g02006, Peinf101Scf00796t01001, Peinf101Scf00813g02018, Peinf101Scf00829t00002, Peinf101Scf00835g07013, Peinf101Scf00837g09005, Peinf101Scf00851g02017, Peinf101Scf00868g00010, Peinf101Scf00888g01018, Peinf101Scf00888g03013, Peinf101Scf00889g01047, Peinf101Scf00889g11011, Peinf101Scf00889g14043, Peinf101Scf00889g17007,
Peinf101Scf00890g09022, Peinf101Scf00899g00016, Peinf101Scf00902g01028, Peinf101Scf00904g00002, Peinf101Scf00928g06040, Peinf101Scf00930g14007, Peinf101Scf00935g05006, Peinf101Scf00939g02015, Peinf101Scf00946g02008, Peinf101Scf00954g01014, Peinf101Scf00954g04015, Peinf101Scf00957g00021, Peinf101Scf00962g04005, Peinf101Scf00962g04032, Peinf101Scf00962g09008, Peinf101Scf00969g07027, Peinf101Scf00981g01037, Peinf101Scf01001g00027, Peinf101Scf01005g01011, Peinf101Scf01006g00016, Peinf101Scf01018g00011, Peinf101Scf01022g03009, Peinf101Scf01026g03013, Peinf101Scf01034g00020, Peinf101Scf01035g00029,
Peinf101Scf01035g01038, Peinf101Scf01044g02050, Peinf101Scf01050t08001, Peinf101Scf01057g06002, Peinf101Scf01071g01022, Peinf101Scf01077g15011, Peinf101Scf01077g15027, Peinf101Scf01077t15002, Peinf101Scf01093g14017, Peinf101Scf01120g02009, Peinf101Scf01142g00011, Peinf101Scf01142g05046, Peinf101Scf01142g08038, Peinf101Scf01155g04021, Peinf101Scf01155g04028, Peinf101Scf01164g04003, Peinf101Scf01164g04018, Peinf101Scf01174g06009, Peinf101Scf01175g03030, Peinf101Scf01182g00009, Peinf101Scf01192g06052, Peinf101Scf01200g05020, Peinf101Scf01218g01016, Peinf101Scf01234g01029, Peinf101Scf01234g10001,
Peinf101Scf01241g03013, Peinf101Scf01241g09010, Peinf101Scf01246g00005, Peinf101Scf01271g01031, Peinf101Scf01271g04030, Peinf101Scf01278g09005, Peinf101Scf01292g04016, Peinf101Scf01294g03007, Peinf101Scf01317g02023, Peinf101Scf01318g11012, Peinf101Scf01329g12025, Peinf101Scf01369g01020, Peinf101Scf01380g03024, Peinf101Scf01380g08043, Peinf101Scf01380g08048, Peinf101Scf01389g03001, Peinf101Scf01392g01011, Peinf101Scf01393g02017, Peinf101Scf01402g01023, Peinf101Scf01436g03022, Peinf101Scf01436g09017, Peinf101Scf01438g00007, Peinf101Scf01447g02001, Peinf101Scf01452g05032, Peinf101Scf01452g07026,
Peinf101Scf01464g00025, Peinf101Scf01468g06034, Peinf101Scf01468g06038, Peinf101Scf01468g09048, Peinf101Scf01482g15035, Peinf101Scf01555g00020, Peinf101Scf01556g07017, Peinf101Scf01559g00012, Peinf101Scf01577g02005, Peinf101Scf01590g05017, Peinf101Scf01590g05018, Peinf101Scf01633g09047, Peinf101Scf01633g10030, Peinf101Scf01633g11008, Peinf101Scf01646g00006, Peinf101Scf01666g02018, Peinf101Scf01670g01022, Peinf101Scf01703g00005, Peinf101Scf01725g00033, Peinf101Scf01737g03035, Peinf101Scf01760g02027, Peinf101Scf01775g10019, Peinf101Scf01790g01030, Peinf101Scf01794g12009, Peinf101Scf01836g00013,
Peinf101Scf01853g05021, Peinf101Scf01858g01005, Peinf101Scf01862g04040, Peinf101Scf01889g07033, Peinf101Scf01889g10036, Peinf101Scf01889g12030, Peinf101Scf01889g16036, Peinf101Scf01913g00013, Peinf101Scf01941g01010, Peinf101Scf02016g03001, Peinf101Scf02018g00020, Peinf101Scf02042g00047, Peinf101Scf02042g00048, Peinf101Scf02093g04014, Peinf101Scf02105g00007, Peinf101Scf02106g00003, Peinf101Scf02138g03034, Peinf101Scf02148g00001, Peinf101Scf02235g08019, Peinf101Scf02263g00002, Peinf101Scf02266g00017, Peinf101Scf02279g02026, Peinf101Scf02288g05013, Peinf101Scf02312g01041, Peinf101Scf02318g10034,
Peinf101Scf02382g02042, Peinf101Scf02382g02043, Peinf101Scf02406g00010, Peinf101Scf02469g00029, Peinf101Scf02475g00014, Peinf101Scf02481g00049, Peinf101Scf02495g00022, Peinf101Scf02522g00029, Peinf101Scf02571g03017, Peinf101Scf02573g02020, Peinf101Scf02582g00023, Peinf101Scf02585g00007, Peinf101Scf02585g00011, Peinf101Scf02587g00003, Peinf101Scf02612g00014, Peinf101Scf02661g00023, Peinf101Scf02695g01003, Peinf101Scf02707g00007, Peinf101Scf02712g02025, Peinf101Scf02757g01029, Peinf101Scf02764g00028, Peinf101Scf02920g01027, Peinf101Scf03005g07037, Peinf101Scf03017g00010, Peinf101Scf03039g04004,
Peinf101Scf03039g05017, Peinf101Scf03039g06039, Peinf101Scf03074g00059, Peinf101Scf03120g00016, Peinf101Scf03145g01008, Peinf101Scf03187g02032, Peinf101Scf03205g00011, Peinf101Scf03307g00040, Peinf101Scf03315g01010, Peinf101Scf03351g00024, Peinf101Scf03438g00027, Peinf101Scf03443g01033, Peinf101Scf03466g00003, Peinf101Scf03469g00012, Peinf101Scf03477g00015, Peinf101Scf03538g00013, Peinf101Scf03555g01024, Peinf101Scf03596g00023, Peinf101Scf03618g00019, Peinf101Scf03622g00013, Peinf101Scf03661g00016, Peinf101Scf03679g05052, Peinf101Scf03679t03001, Peinf101Scf03701g00023, Peinf101Scf04072g01009,
Peinf101Scf04090g00003, Peinf101Scf04218g01028, Peinf101Scf04359g00014, Peinf101Scf04519g02067, Peinf101Scf04566g00011, Peinf101Scf04695g00005, Peinf101Scf04695g00006, Peinf101Scf04863g00017, Peinf101Scf05015g00022, Peinf101Scf05095g02061, Peinf101Scf05179g00030, Peinf101Scf05184g00014, Peinf101Scf05600g00005, Peinf101Scf05781g00004, Peinf101Scf05866g00012, Peinf101Scf05932g00022, Peinf101Scf05953g00020, Peinf101Scf06304g00011, Peinf101Scf06610g00028, Peinf101Scf07181g00002, Peinf101Scf07448g00023, Peinf101Scf07858g00004, Peinf101Scf08176g00018, Peinf101Scf08813g00003, Peinf101Scf09248g00005,
Peinf101Scf10218g00008, Peinf101Scf11273g00021, Peinf101Scf11715g00001, Peinf101Scf17152g00004, Peinf101Scf17242g00014, Peinf101Scf20152g00005

Regulon: Peinf101Scf00634g04013 targets
